NADH dehydrogenase in Leptothermofonsia sichuanensis E412

Genome GCF_019891175.1 (Cyanobacteriota); 14 of 15 orthologous groups present.

- NuoB, NADH:ubiquinone oxidoreductase 20 kD subunit (chain B) or related Fe-S oxidoreductase (COG0377; EC 7.1.1.2): J5X98_RS22420 (WP_223047285.1, 247 aa)
  a ubiquinone + NADH + 5 H(+)(in) = a ubiquinol + NAD(+) + 4 H(+)(out)
- NuoD, NADH:ubiquinone oxidoreductase 49 kD subunit (chain D) (COG0649; EC 7.1.1.2): J5X98_RS12530 (WP_223050267.1, 394 aa)
  a ubiquinone + NADH + 5 H(+)(in) = a ubiquinol + NAD(+) + 4 H(+)(out)
- NuoK, NADH:ubiquinone oxidoreductase subunit 11 or 4L (chain K) (COG0713; EC 7.1.1.2): J5X98_RS13450 (WP_223050430.1, 101 aa)
  a ubiquinone + NADH + 5 H(+)(in) = a ubiquinol + NAD(+) + 4 H(+)(out)
- NuoA, NADH:ubiquinone oxidoreductase subunit 3 (chain A) (COG0838; EC 7.1.1.2): J5X98_RS22425 (WP_223047286.1, 120 aa)
  a ubiquinone + NADH + 5 H(+)(in) = a ubiquinol + NAD(+) + 4 H(+)(out)
- NuoJ, NADH:ubiquinone oxidoreductase subunit 6 (chain J) (COG0839; EC 7.1.1.2): J5X98_RS13455 (WP_223050431.1, 204 aa)
  a ubiquinone + NADH + 5 H(+)(in) = a ubiquinol + NAD(+) + 4 H(+)(out)
- NuoC, NADH:ubiquinone oxidoreductase 27 kD subunit (chain C) (COG0852; EC 7.1.1.2): J5X98_RS22415 (WP_225938217.1, 182 aa)
  a ubiquinone + NADH + 5 H(+)(in) = a ubiquinol + NAD(+) + 4 H(+)(out)
- NuoH, NADH:ubiquinone oxidoreductase subunit 1 (chain H) (COG1005; EC 7.1.1.2): J5X98_RS13465 (WP_223050432.1, 372 aa)
  a ubiquinone + NADH + 5 H(+)(in) = a ubiquinol + NAD(+) + 4 H(+)(out)
- NuoN, NADH:ubiquinone oxidoreductase subunit 2 (chain N) (COG1007; EC 7.1.1.2): J5X98_RS13990 (WP_223045907.1, 526 aa)
  a ubiquinone + NADH + 5 H(+)(in) = a ubiquinol + NAD(+) + 4 H(+)(out)
- NuoM, NADH:ubiquinone oxidoreductase subunit 4 (chain M) (COG1008; EC 7.1.1.2): J5X98_RS11810 (WP_223050152.1, 501 aa), J5X98_RS14000 (WP_223045908.1, 535 aa), J5X98_RS14610 (WP_223046010.1, 531 aa), J5X98_RS16540 (WP_223046324.1, 500 aa)
  a ubiquinone + NADH + 5 H(+)(in) = a ubiquinol + NAD(+) + 4 H(+)(out)
- NuoL, Membrane H+-translocase/NADH:ubiquinone oxidoreductase subunit 5 (chain L)/Multisubunit Na+/H+ antiporter, MnhA subunit (COG1009; EC 7.1.1.2): J5X98_RS11815 (WP_223050153.1, 611 aa), J5X98_RS14605 (WP_223046009.1, 695 aa), J5X98_RS16545 (WP_223046325.1, 621 aa)
  a ubiquinone + NADH + 5 H(+)(in) = a ubiquinol + NAD(+) + 4 H(+)(out)
- NuoG, NADH dehydrogenase/NADH:ubiquinone oxidoreductase 75 kD subunit (chain G) (COG1034; EC 7.1.1.2): J5X98_RS11265 (WP_223050058.1, 238 aa)
  a ubiquinone + NADH + 5 H(+)(in) = a ubiquinol + NAD(+) + 4 H(+)(out)
- NuoI, Formate hydrogenlyase subunit 6/NADH:ubiquinone oxidoreductase 23 kD subunit (chain I) (COG1143; EC 7.1.1.2): J5X98_RS01140 (WP_223048386.1, 75 aa), J5X98_RS13460 (WP_223050721.1, 194 aa), J5X98_RS14340 (WP_223045962.1, 128 aa)
  a ubiquinone + NADH + 5 H(+)(in) = a ubiquinol + NAD(+) + 4 H(+)(out)
- NuoF, NADH:ubiquinone oxidoreductase, NADH-binding 51 kD subunit (chain F) (COG1894; EC 7.1.1.2): J5X98_RS11260 (WP_223050057.1, 541 aa)
  a ubiquinone + NADH + 5 H(+)(in) = a ubiquinol + NAD(+) + 4 H(+)(out)
- NuoE, NADH:ubiquinone oxidoreductase 24 kD subunit (chain E) (COG1905; EC 7.1.1.2): J5X98_RS11255 (WP_223050056.1, 174 aa), J5X98_RS11260 (WP_223050057.1, 541 aa)
  a ubiquinone + NADH + 5 H(+)(in) = a ubiquinol + NAD(+) + 4 H(+)(out)
Not found in this genome: NDUFA12 (COG3761)
